Phosphotransferase system (PTS) - Cnuibacter physcomitrellae
KEGG pathway cphy02060
Organism: Cnuibacter physcomitrellae (Prokaryotes > Bacteria > Actinomycetota > Cnuibacter)
Genes are placed on KEGG's reference pathway by orthology. The organism may not use every step.
Class: Environmental Information Processing > Membrane transport

The phosphoenolpyruvate (PEP)-dependent phosphotransferase system (PTS) is a major mechanism used by bacteria for uptake of carbohydrates, particularly hexoses, hexitols, and disaccharides, where the source of energy is from PEP. The PTS consists of two general components, enzyme I (EI) and histidine phosphocarrier protein (HPr), and of membrane-bound sugar specific permeases (enzymes II). Each enzyme II (EII) complex consists of one or two hydrophobic integral membrane domains (domains C and D) and two hydrophilic domains (domains A and B). EII complexes may exist as distinct proteins or as a single multidomain protein. The PTS catalyzes the uptake of carbohydrates and their conversion into their respective phosphoesters during transport. There are four successive phosphoryl transfers in the PTS. Initial autophosphorylation of EI, using PEP as a substrate, is followed by transfer of the phosphoryl group from EI to HPr. EIIA catalyzes the self-phosphoryl transfer from HPr after which the phosphoryl group is transferred to histidine or cysteine residues of EIIB. The sugar is transported through the membrane-bound EIIC and is phosphorylated by the appropriate sugar-specific EIIB.

Interactions and regulation (reference wiring, genes placed by orthology)
* B5808_04810 [ptsI]/B5808_16880 [ptsI] activates B5808_04805 [ptsH] by phosphorylation.
* B5808_04805 [ptsH] activates B5808_04800 [celA], B5808_04820 [cmtB]/B5808_04815 [mtlA] and B5808_12955 [ulaC] by phosphorylation.
* B5808_04820 [cmtB]/B5808_04815 [mtlA] is linked to D-Mannitol 1-phosphate (relation type not given).
* B5808_12955 [ulaC] is linked to L-Ascorbate 6-phosphate (relation type not given).
* B5808_04800 [celA] is linked to N,N'-Diacetylchitobiose 6'-phosphate/6-Phospho-beta-D-glucosyl-(1,4)-D-glucose (relation type not given).
* Mannitol is linked to B5808_04820 [cmtB]/B5808_04815 [mtlA] (relation type not given).
* Ascorbate is linked to B5808_12955 [ulaC] (relation type not given).
* Cellobiose/Chitobiose is linked to B5808_04800 [celA] (relation type not given).

Genes
* B5808_04810: phosphoenolpyruvate--protein phosphotransferase [K08483; EC 2.7.3.9]
* B5808_16880: phosphoenolpyruvate--protein phosphotransferase [K08483; EC 2.7.3.9]
* B5808_04805: HPr family phosphocarrier protein [K02784]
* B5808_04820: PTS mannitol transporter subunit IIA [K02798; EC 2.7.1.197]
* B5808_04815: PTS mannitol transporter subunit IIB [K02800; EC 2.7.1.197]
* B5808_04800: hypothetical protein [K02760; EC 2.7.1.196, 2.7.1.205]
* B5808_12955: PTS ascorbate transporter subunit IIA [K02821; EC 2.7.1.194]
